Carnitine biosynthesis in Aspergillus avenaceus

Class: Amine and polyamine biosynthesis. Proteins placed by automatic annotation (unreviewed entries).

Member: trimethyllysine dioxygenase (EC 1.14.11.8). Genes: BDV25DRAFT_127328 (A0A5N6U413)
  N(6),N(6),N(6)-trimethyl-L-lysine + 2-oxoglutarate + O2 = (3S)-3-hydroxy-N(6),N(6),N(6)-trimethyl-L-lysine + succinate + CO2 [RHEA:14181]
